Malonyl-CoA biosynthesis in Micromonospora arida

Class: Lipid metabolism. Proteins placed by automatic annotation (unreviewed entries).

Sub-pathway: malonyl-CoA from acetyl-CoA
Step 1 of 1: acetyl-CoA carboxytransferase (EC 2.1.3.15). Genes: accA (DLJ58_29965, A0A3N9WR23), accA (DLJ58_21800, A0A3N9X2J5)
  N(6)-carboxybiotinyl-L-lysyl-[protein] + acetyl-CoA = N(6)-biotinyl-L-lysyl-[protein] + malonyl-CoA [RHEA:54728]
